Carbohydrate metabolism

Organism: Brassica oleracea
Source: Plant Reactome R-BOL-2883407; GO: carbohydrate metabolic process (GO:0005975)

Inferred computationally, by protein orthology, from the curated rice pathway; names of forms and residue numbers follow that pathway's proteins.

Part of: Metabolism and regulation
Contains the pathways:
- CMP-KDO biosynthesis II (from D-arabinose 5-phosphate)
- Cytosolic glycolysis
- Plastid glycolysis
- Calvin cycle
- Dolichyl-diphosphooligosaccharide biosynthesis
- Stachyose biosynthesis
- Cellulose biosynthesis
- Starch biosynthesis
- Sucrose biosynthesis
- GDP-D-rhamnose biosynthesis
- GDP-L-fucose biosynthesis I (from GDP-D-mannose)
- GDP-mannose metabolism
- Peptidoglycan biosynthesis I
- UDP-D-glucuronate biosynthesis (from myo-inositol)
- UDP-D-xylose biosynthesis
- UDP-L-arabinose biosynthesis and transport
- UDP-D-apiose biosynthesis
- Fructan biosynthesis
- Galactose degradation II
- Glycerol degradation I
- Mannose degradation
- Trehalose biosynthesis I
- Trehalose degradation II
- Xylan biosynthesis
- Xyloglucan biosynthesis
- Xylogalacturonan biosynthesis
- Xylose degradation

Members (sub-pathways included) (291): Bo01073s060, Bo05413s010, Bo1g045330, Bo1g147250, Bo1g151870, Bo2g030210, Bo2g055400, Bo2g144980, Bo2g161610, Bo3g060650, Bo3g062330, Bo3g062340, Bo4g038470, Bo4g069200, Bo4g120250, Bo4g158600, Bo4g158610, Bo4g186300, Bo5g014950, Bo5g016650, Bo5g042750, Bo5g126080, Bo5g137100, Bo5g139690, Bo6g069840, Bo6g080950, Bo7g064990, Bo7g087470, Bo8g089730, Bo8g089760, Bo8g090350, Bo9g028560, Bo9g181700, LOC106293096, LOC106293353, LOC106293614, LOC106293838, LOC106294275, LOC106294690, LOC106294814, LOC106295065, LOC106295207, LOC106295276, LOC106295327, LOC106295340, LOC106295575, LOC106295578, LOC106295596, LOC106295615, LOC106295693, LOC106295842, LOC106296034, LOC106296154, LOC106296231, LOC106296234, LOC106296319, LOC106296386, LOC106296431, LOC106296521, LOC106297818, LOC106298367, LOC106298400, LOC106299009, LOC106299916, LOC106299995, LOC106300047, LOC106300050, LOC106300127, LOC106300510, LOC106300810, LOC106300861, LOC106300883, LOC106300915, LOC106300963, LOC106301827, LOC106302011, LOC106302120, LOC106302706, LOC106303498, LOC106303518, LOC106303662, LOC106303826, LOC106303953, LOC106304463, LOC106304599, LOC106304614, LOC106305800, LOC106305868, LOC106305870, LOC106305979, LOC106306028, LOC106306052, LOC106306075, LOC106306142, LOC106306198, LOC106306485, LOC106306495, LOC106306586, LOC106306610, LOC106306637, LOC106306799, LOC106306804, LOC106306931, LOC106306971, LOC106307062, LOC106307079, LOC106307185, LOC106307311, LOC106307676, LOC106308033, LOC106308126, LOC106308267, LOC106308291, LOC106308443, LOC106308811, LOC106308914, LOC106308916, LOC106309010, LOC106309682, LOC106309696, LOC106309727, LOC106309799, LOC106310317, LOC106310455, LOC106310539, LOC106310667, LOC106310825, LOC106311028, LOC106311430, LOC106311568, LOC106311593, LOC106311744, LOC106311773, LOC106311933, LOC106311944, LOC106312012, LOC106312056, LOC106312081, LOC106312265, LOC106312417, LOC106312482, LOC106312494, LOC106312564, LOC106312587, LOC106312678, LOC106312732, LOC106312746, LOC106312784, LOC106312838, LOC106313046, LOC106313207, LOC106313409, LOC106313767, LOC106313784, LOC106313856, LOC106314017, LOC106315232, LOC106315519, LOC106315914, LOC106316392, LOC106316612, LOC106316943, LOC106318001, LOC106318055, LOC106318106, LOC106318155, LOC106318159, LOC106318311, LOC106318390, LOC106318445, LOC106318620, LOC106318626, LOC106318630, LOC106318647, LOC106318655, LOC106318761, LOC106318940, LOC106319066, LOC106319126, LOC106319134, LOC106319154, LOC106319198, LOC106319248, LOC106319307, LOC106319363, LOC106319443, LOC106319578, LOC106319595, LOC106319730, LOC106319868, LOC106320147, LOC106320392, LOC106320738, LOC106321340, LOC106322468, LOC106322610, LOC106322712, LOC106322748, LOC106322839, LOC106322920, LOC106323048, LOC106323201, LOC106323640, LOC106324865, LOC106325228, LOC106325393, LOC106325660, LOC106325710, LOC106326068, LOC106326219, LOC106326767, LOC106326934, LOC106327005, LOC106327062, LOC106327267, LOC106327347, LOC106327645, LOC106327760, LOC106327770, LOC106327779, LOC106327926, LOC106328025, LOC106328110, LOC106328312, LOC106328523, LOC106328683, LOC106328688, LOC106328735, LOC106328801, LOC106328836, LOC106329139, LOC106329249, LOC106329301, LOC106331565, LOC106331756, LOC106332002, LOC106332530, LOC106332876, LOC106334440, LOC106334638, LOC106334784, LOC106334840, LOC106335408, LOC106335427, LOC106335764, LOC106335787, LOC106335833, LOC106335900, LOC106336052, LOC106336260, LOC106336746, LOC106336757, LOC106337328, LOC106339333, LOC106339344, LOC106339467, LOC106339636, LOC106340205, LOC106340208, LOC106340346, LOC106341178, LOC106341219, LOC106341229, LOC106341726, LOC106341727, LOC106341944, LOC106342001, LOC106342114, LOC106342202, LOC106342294, LOC106342295, LOC106342336, LOC106342405, LOC106342543, LOC106342568, LOC106342575, LOC106342798, LOC106342833, LOC106342891, LOC106342923, LOC106343006, LOC106343113, LOC106343207, LOC106343370, LOC106343519, LOC106343538, LOC106343586, LOC106343735, LOC106343737, LOC106343827, LOC106343876